Pathway: Glyoxylate and dicarboxylate metabolism - Caminibacter mediatlanticus
KEGG pathway cmed00630
Organism: Caminibacter mediatlanticus (Prokaryotes > Bacteria > Campylobacterota > Caminibacter)
Derived from the reference map by orthology, which does not show that the pathway is active here.
Class: Metabolism > Carbohydrate metabolism

## Reactions
* 2-Phosphoglycolate => Glycolate. 2-Phosphoglycolate + H2O <=> Glycolate + Orthophosphate (R01334, EC 3.1.3.18). Catalysed by phosphoglycolate phosphatase: FE773_00290.
* Glycolate + Oxygen <=> Glyoxylate + Hydrogen peroxide (R00475, EC 1.1.3.15). Catalysed by glycolate dehydrogenase FAD-linked subunit: FE773_06830; glycolate dehydrogenase iron-sulfur subunit: FE773_03935.
* Glycine => L-Serine. 5,10-Methylenetetrahydrofolate + Glycine + H2O <=> Tetrahydrofolate + L-Serine (R00945, EC 2.1.2.1). Catalysed by glycine hydroxymethyltransferase: FE773_06325.
* Citrate <=> cis-Aconitate. Citrate <=> cis-Aconitate + H2O (R01325, EC 4.2.1.3). Catalysed by aconitate hydratase 2 / 2-methylisocitrate dehydratase: acnB (FE773_02120).
* cis-Aconitate <=> Isocitrate. Isocitrate <=> cis-Aconitate + H2O (R01900, EC 4.2.1.3). Catalysed by aconitate hydratase 2 / 2-methylisocitrate dehydratase: acnB.
* (S)-Malate <=> Oxaloacetate. (S)-Malate + NAD+ <=> Oxaloacetate + NADH + H+ (R00342, EC 1.1.1.37). Catalysed by malate dehydrogenase: FE773_05160.
* Formate <=> CO2. Formate + NAD+ <=> H+ + CO2 + NADH (R00519, EC 1.17.1.9). Catalysed by formate dehydrogenase major subunit: FE773_03340, FE773_08320; formate dehydrogenase iron-sulfur subunit: FE773_08325; formate dehydrogenase subunit gamma: FE773_08330.
* Glycolate => Glyoxylate. Glycolate + Acceptor <=> Glyoxylate + Reduced acceptor (R00476, EC 1.1.99.14). Catalysed by glycolate dehydrogenase FAD-linked subunit: FE773_06830; glycolate dehydrogenase iron-sulfur subunit: FE773_03935.
* L-Glutamate => L-Glutamine. ATP + L-Glutamate + Ammonia <=> ADP + Orthophosphate + L-Glutamine (R00253, EC 6.3.1.2). Catalysed by glutamine synthetase: glnA (FE773_08005).
* Acetate => Acetyl-CoA. ATP + Acetate + CoA <=> AMP + Diphosphate + Acetyl-CoA (R00235, EC 6.2.1.1). Catalysed by acetyl-CoA synthetase: acs (FE773_05610).
* N-Formylderivatives => Formate. 10-Formyltetrahydrofolate + H2O <=> Formate + Tetrahydrofolate (R00944, EC 3.5.1.10). Catalysed by formyltetrahydrofolate deformylase: purU (FE773_03570).
